AGORA2 Enterococcus gallinarum ERR2221329, a genome-scale metabolic model of Enterococcus gallinarum ERR2221329: subsystems with one or two reactions

1. 4-oxalocrotonate tautomerase, EC 5.3.2.6
   2-Hydroxymuconate <=> 4-Oxalocrotonate  (cytosol)
   Genes: ERR2221329.contigs.RAST.CDS.3161
2. 4-carboxymuconolactone decarboxylase, EC 4.1.1.44
   2-Carboxy-2,5-dihydro-5-oxofuran-2-acetate + proton => 5-Oxo-4,5-dihydrofuran-2-acetate + Carbon dioxide  (cytosol)
   Genes: ERR2221329.contigs.RAST.CDS.2736 or ERR2221329.contigs.RAST.CDS.2737
Subsystem: Benzoate degradation

1. biotin-carboxyl-carrier-protein:carbon-dioxide ligase (ADP-forming)
   Holocarboxylase (biotin covalent bound to Lys residue of apoC) + ATP + Bicarbonate => ADP + Carboxybiotin-carboxyl-carrier protein + proton + hydrogenphosphate  (cytosol)
   Genes: unknown gene and ERR2221329.contigs.RAST.CDS.3143 and ERR2221329.contigs.RAST.CDS.3141 and ERR2221329.contigs.RAST.CDS.830
Subsystem: Biotin metabolism

1. Coproporphyrinogen Oxidase (O2 Required), EC 1.3.3.3
   Coproporphyrinogen III + 2 proton + O2 => 2 Carbon dioxide + 2 Water + Protoporphyrinogen IX  (cytosol)
   Genes: ERR2221329.contigs.RAST.CDS.965
Subsystem: Heme synthesis

1. Glucose-1-Phosphate Thymidylyltransferase, EC 2.7.7.24
   dTTP + D-Glucose 1-phosphate + proton => dTDP-glucose(2-) + Diphosphate  (cytosol)
   Genes: ERR2221329.contigs.RAST.CDS.2896
2. DTDPglucose 4, 6-Dehydratase, EC 4.2.1.46
   dTDP-glucose(2-) => dTDP-4-dehydro-6-deoxy-alpha-D-glucose(2-) + Water  (cytosol)
   Genes: ERR2221329.contigs.RAST.CDS.2898
Subsystem: Nucleotide sugar metabolism

1. Glutamyl-tRNA synthetase, EC 6.1.1.17
   ATP + L-glutamate + tRNA (Glu) => AMP + L-Glutamyl-tRNA(Glu) + Diphosphate  (cytosol)
   Genes: ERR2221329.contigs.RAST.CDS.2032
Subsystem: tRNA Charging

1. GTP Cyclohydrolase I, EC 3.5.4.16
   GTP + Water => 7,8-dihydroneopterin 3-triphosphate(4-) + Formate + proton  (cytosol)
Subsystem: Tetrahydrobiopterin metabolism

1. Inorganic Diphosphatase, EC 3.6.1.1
   Water + Diphosphate => proton + 2 hydrogenphosphate  (cytosol)
   Genes: ERR2221329.contigs.RAST.CDS.1968
Subsystem: Oxidative phosphorylation

1. RE1944, EC 2.3.1.65
   ATP + Lipoate <=> lipoyl-AMP(1-) + Diphosphate  (cytosol)
   Genes: ERR2221329.contigs.RAST.CDS.3112 or ERR2221329.contigs.RAST.CDS.1871
Subsystem: Lipoate metabolism

1. dTDP-4-dehydrorhamnose reductase, reversible, EC 1.1.1.133
   dTDP-4-dehydro-6-deoxy-L-mannose(2-) + proton + Nicotinamide adenine dinucleotide phosphate - reduced <=> dTDP-L-rhamnose + Nicotinamide adenine dinucleotide phosphate  (cytosol)
   Genes: ERR2221329.contigs.RAST.CDS.2899
Subsystem: Lipopolysaccharide biosynthesis

1. Peptide-methionine thioredoxin-disulfide S-oxidoreductase
   Water + Peptide-L-methionine + Oxidized thioredoxin <=> Peptide-L-methionine (R)-S-oxide + Reduced thioredoxin  (cytosol)
   Genes: ERR2221329.contigs.RAST.CDS.2272
Subsystem: Others

1. Thioredoxin reductase (EC 1.8.1.9)
   proton + Nicotinamide adenine dinucleotide phosphate - reduced + Oxidized thioredoxin <=> Nicotinamide adenine dinucleotide phosphate + Reduced thioredoxin  (cytosol)
   Genes: ERR2221329.contigs.RAST.CDS.3083 or ERR2221329.contigs.RAST.CDS.104
Subsystem: Sulfur metabolism